Organism: Caenorhabditis elegans
Cofactors: Magnesium
EC: 2.7.1.32

## Reactions catalysed
Ethanolamine + Adenosine triphosphate => O-Phosphoethanolamine + Adenosine diphosphate + Hydrogen Ion
Choline + Adenosine triphosphate => Phosphorylcholine + Adenosine diphosphate

Enzyme or complex: Choline/ethanolamine kinase (Putative choline kinase B3, ckb-3, UniProt P46560)